Organism: Agromyces cerinus subsp. cerinus. Proteins placed by automatic annotation (unreviewed entries).

Sub-pathway: acetyl-CoA from acetate
Step 1 of 2: acetate kinase (EC 2.7.2.1). Genes: ackA (SAMN05443544_0069, A0A1N6DDJ3)
  acetate + ATP = acetyl phosphate + ADP [RHEA:11352]
Step 2 of 2: phosphate acetyltransferase (EC 2.3.1.8). Genes: SAMN05443544_0068 (A0A1N6DDK2)
  acetyl-CoA + phosphate = acetyl phosphate + CoA [RHEA:19521]

Pathway: acetyl-CoA biosynthesis (metabolic intermediate biosynthesis) in Agromyces cerinus subsp. cerinus.
